Organism: Mus musculus (translated from human by orthology)
Evidence: text mining, prediction, high-throughput screens or automatic expansion of pathway diagrams; not curated as such by hand

Text-mined or predicted regulation:
Prkca acts on [this gene product] [NetworKIN; PMID 17570479]
Transcription factors without a cited paper, each regulates transcription of [this gene product]: Ctcf, E2f4, Ets1, Fos, Hnf4a, Stat1, Tfap2c [PAZAR, DoRothEA confidence D]; Egr1 [ENCODE-proximal, PAZAR, DoRothEA confidence D]; Elk1, Smad5 [ReMap, DoRothEA confidence D]; Srf [ENCODE-proximal]

Target: Leng8
Identifier: D3YTL3